L-proline biosynthesis in Maylandia zebra

Class: Amino-acid biosynthesis. Proteins placed by automatic annotation (unreviewed entries).

Sub-pathway: L-glutamate 5-semialdehyde from L-glutamate
Step 2 of 2: glutamate-5-semialdehyde dehydrogenase (EC 1.2.1.41); glutamate 5-kinase (EC 2.7.2.11). Genes: ENSMZEG00005010618.1 (A0A3P9BVX5), ENSMZEG00005015778.1 (A0A3P9CFG5)
  L-glutamate 5-semialdehyde + phosphate + NADP(+) = L-glutamyl 5-phosphate + NADPH + H(+) [RHEA:19541]
  L-glutamate + ATP = L-glutamyl 5-phosphate + ADP [RHEA:14877]

Sub-pathway: L-glutamate 5-semialdehyde from L-ornithine
Step 1 of 1: ornithine aminotransferase (EC 2.6.1.13). Genes: ENSMZEG00005001530.1 (A0A3P9AW59)
  a 2-oxocarboxylate + L-ornithine = L-glutamate 5-semialdehyde + an L-alpha-amino acid [RHEA:13877]
  L-ornithine + 2-oxoglutarate = L-glutamate 5-semialdehyde + L-glutamate [RHEA:25160]
Step 1 of 1: ornithine aminotransferase (EC 2.6.1.13). Genes: ENSMZEG00005001530.1 (A0A3P9AW21)
  L-ornithine + 2-oxoglutarate = L-glutamate 5-semialdehyde + L-glutamate [RHEA:25160]

Sub-pathway: L-proline from L-glutamate 5-semialdehyde
Step 1 of 1: pyrroline-5-carboxylate reductase (EC 1.5.1.2). Genes: ENSMZEG00005013009.1 (A0A3P9C5Z4)
  L-proline + NAD(+) = (S)-1-pyrroline-5-carboxylate + NADH + 2 H(+) [RHEA:14105]
  L-proline + NADP(+) = (S)-1-pyrroline-5-carboxylate + NADPH + 2 H(+) [RHEA:14109]
Step 1 of 1: pyrroline-5-carboxylate reductase (EC 1.5.1.2). Genes: ENSMZEG00005007964.1 (A0A3P9BKW1), ENSMZEG00005016789.1 (A0A3P9CJC0)
  L-proline + NADP(+) = (S)-1-pyrroline-5-carboxylate + NADPH + 2 H(+) [RHEA:14109]
  L-proline + NAD(+) = (S)-1-pyrroline-5-carboxylate + NADH + 2 H(+) [RHEA:14105]
